Methane metabolism - Peptostreptococcus equinus
KEGG pathway peb00680
Organism: Peptostreptococcus equinus (Prokaryotes > Bacteria > Clostridia > Peptostreptococcus)
The steps and any description are KEGG's general ones. This genome's genes are matched to them by orthology.
Class: Metabolism > Energy metabolism

Methane is metabolized principally by methanotrophs and methanogens in the global carbon cycle. Methanotrophs consume methane as the only source of carbon, while methanogens produce methane as a metabolic byproduct. Methylotrophs, which are microorganisms that can obtain energy for growth by oxidizing one-carbon compounds, such as methanol and methane, are situated between methanotrophs and methanogens. Methanogens can obtain energy for growth by converting a limited number of substrates to methane under anaerobic conditions. Three types of methanogenic pathways are known: CO2 to methane, methanol to methane, and acetate to methane. Methanogens use 2-mercaptoethanesulfonate (CoM; coenzyme M) as the terminal methyl carrier in methanogenesis and have four enzymes for CoM biosynthesis. Coenzyme B-Coenzyme M heterodisulfide reductase (Hdr), requiring for the final reaction steps of methanogenic pathway, is divided into two types: cytoplasmic HdrABC in most methanogens and membrane-bound HdrED in Methanosarcina species. In methanotrophs and methyltrophs methane is oxidized to form formaldehyde, which is at the diverging point for further oxidation to CO2 for energy source and assimilation for biosynthesis. There are three pathways that convert formaldehyde to C2 or C3 compounds: serine pathway, ribulose monophosphate pathway, and xylulose monophosphate pathway. The first two pathways are found in prokaryotes and the third is found in yeast. As a special case of methylotrophs, various amines can be used as carbon sources in trimethylamine metabolism.

Serine biosynthesis, glycerate-3P => serine (module M00020, partly present):
(1) 3-Phospho-D-glycerate => 3-Phosphonooxypyruvate. 3-Phospho-D-glycerate + NAD+ <=> 3-Phosphonooxypyruvate + NADH + H+ (R01513, EC 1.1.1.95). Catalysed by D-3-phosphoglycerate dehydrogenase / 2-oxoglutarate reductase: O0R46_09375.
(2) 3-Phosphonooxypyruvate => O-Phospho-L-serine. Reaction R04173. No gene is listed for this step.
(3) O-Phospho-L-serine => L-Serine. O-Phospho-L-serine + H2O <=> L-Serine + Orthophosphate (R00582, EC 3.1.3.3). Catalysed by phosphoserine phosphatase: O0R46_04475.

Formaldehyde assimilation, ribulose monophosphate pathway (module M00345, partly present):
(1) D-Ribulose 5-phosphate + Formaldehyde => D-arabino-Hex-3-ulose 6-phosphate. Reaction R05338. No gene is listed for this step.
(2) D-arabino-Hex-3-ulose 6-phosphate => D-Fructose 6-phosphate. Reaction R05339. No gene is listed for this step.
(3) D-Fructose 6-phosphate => D-Fructose 1,6-bisphosphate. ATP + D-Fructose 6-phosphate <=> ADP + D-Fructose 1,6-bisphosphate (R00756, EC 2.7.1.11). Catalysed by 6-phosphofructokinase 1: pfkA (O0R46_02580).
(4) D-Fructose 1,6-bisphosphate <=> D-Glyceraldehyde 3-phosphate. D-Fructose 1,6-bisphosphate <=> Glycerone phosphate + D-Glyceraldehyde 3-phosphate (R01068, EC 4.1.2.13). Catalysed by fructose-bisphosphate aldolase, class II: fba (O0R46_07595).

Further reactions:
Glycine => L-Serine. 5,10-Methylenetetrahydrofolate + Glycine + H2O <=> Tetrahydrofolate + L-Serine (R00945, EC 2.1.2.1). Catalysed by glycine hydroxymethyltransferase: O0R46_09070.
2-Phospho-D-glycerate <=> Phosphoenolpyruvate. 2-Phospho-D-glycerate <=> Phosphoenolpyruvate + H2O (R00658, EC 4.2.1.11). Catalysed by enolase 1/2/3: eno (O0R46_07545).
Acetate <=> Acetyl phosphate. ATP + Acetate <=> ADP + Acetyl phosphate (R00315, EC 2.7.2.1). Catalysed by acetate kinase: O0R46_06275.
Acetyl phosphate <=> Acetyl-CoA. Acetyl-CoA + Orthophosphate <=> CoA + Acetyl phosphate (R00230, EC 2.3.1.8). Catalysed by phosphate acetyltransferase: pta (O0R46_03765).
(2R)-3-Sulfolactate => 3-Sulfopyruvate. (2R)-3-Sulfolactate + NAD+ <=> 3-Sulfopyruvate + NADH + H+ (R07136, EC 1.1.1.337). Catalysed by L-2-hydroxycarboxylate dehydrogenase (NAD+): O0R46_08030.
D-Fructose 1,6-bisphosphate => D-Fructose 6-phosphate. D-Fructose 1,6-bisphosphate + H2O <=> D-Fructose 6-phosphate + Orthophosphate (R00762, EC 3.1.3.11). Catalysed by fructose-1,6-bisphosphatase III: O0R46_06255.
L-Serine => 5,10-Methylenetetrahydromethanopterin. L-Serine + 5,6,7,8-Tetrahydromethanopterin <=> 5,10-Methylenetetrahydromethanopterin + Glycine + H2O (R09099, EC 2.1.2.1). Catalysed by glycine hydroxymethyltransferase: O0R46_09070.
2-Phospho-D-glycerate <=> 3-Phospho-D-glycerate (R01518, EC 5.4.2.12). Catalysed by 2,3-bisphosphoglycerate-independent phosphoglycerate mutase: gpmI (O0R46_07550).
Methylamine => N-Methyl-L-glutamate. Methylamine + L-Glutamate <=> Ammonia + N-Methyl-L-glutamate (R01586, EC 2.1.1.21). Catalysed by methylamine---glutamate N-methyltransferase subunit C: O0R46_07805.
